L-arginine biosynthesis in Candidatus Halobonum tyrrellensis G22

Class: Amino-acid biosynthesis. Proteins placed by automatic annotation (unreviewed entries).

Sub-pathway: N(2)-acetyl-L-ornithine from L-glutamate
Step 3 of 4: N-acetyl-gamma-glutamyl-phosphate reductase (EC 1.2.1.38). Genes: argC (K933_03615, V4HIK1)
  N-acetyl-L-glutamate 5-semialdehyde + phosphate + NADP(+) = N-acetyl-L-glutamyl 5-phosphate + NADPH + H(+) [RHEA:21588]

Sub-pathway: carbamoyl phosphate from bicarbonate
Step 1 of 1: carbamoyl-phosphate synthase (glutamine-hydrolyzing) (EC 6.3.5.5). Genes: carA (K933_14038, V4GQT2)
  hydrogencarbonate + L-glutamine + 2 ATP + H2O = carbamoyl phosphate + L-glutamate + 2 ADP + phosphate + 2 H(+) [RHEA:18633]
  L-glutamine + H2O = L-glutamate + NH4(+) [RHEA:15889]
Step 1 of 1: carbamoyl-phosphate synthase (glutamine-hydrolyzing) (EC 6.3.5.5); carbamoyl-phosphate synthase (ammonia) (EC 6.3.4.16). Genes: carB (K933_09512, V4HCE8)
  hydrogencarbonate + L-glutamine + 2 ATP + H2O = carbamoyl phosphate + L-glutamate + 2 ADP + phosphate + 2 H(+) [RHEA:18633]
  hydrogencarbonate + NH4(+) + 2 ATP = carbamoyl phosphate + 2 ADP + phosphate + 2 H(+) [RHEA:18029]

Sub-pathway: L-arginine from L-ornithine and carbamoyl phosphate
Step 2 of 3: argininosuccinate synthase (EC 6.3.4.5). Genes: argG (K933_03595, V4HNW1)
  L-citrulline + L-aspartate + ATP = 2-(N(omega)-L-arginino)succinate + AMP + diphosphate + H(+) [RHEA:10932]
Step 3 of 3: argininosuccinate lyase (EC 4.3.2.1). Genes: argH (K933_03600, V4HFX6)
  2-(N(omega)-L-arginino)succinate = fumarate + L-arginine [RHEA:24020]

Not placed at a step:
Member: [amino-group carrier protein]-L-2-aminoadipate 6-kinase (EC 2.7.2.17); [amino-group carrier protein]-L-glutamate 6-kinase (EC 2.7.2.19). Genes: lysZ (K933_03620, V4HNW6)
  [amino-group carrier protein]-C-terminal-N-(1,4-dicarboxybutan-1-yl)-L-glutamine + ATP = [amino-group carrier protein]-C-terminal-N-(1-carboxy-5-phosphooxy-5-oxopentan-1-yl)-L-glutamine + ADP [RHEA:41944]
  [amino-group carrier protein]-C-terminal-gamma-(L-glutamyl)-L-glutamate + ATP = [amino-group carrier protein]-C-terminal-gamma-(5-phospho-L-glutamyl)-L-glutamate + ADP [RHEA:52632]
Member: [amino group carrier protein]-lysine hydrolase (EC 3.5.1.130); [amino group carrier protein]-ornithine hydrolase (EC 3.5.1.132). Genes: lysK (K933_03630, V4GWR0)
  [amino-group carrier protein]-C-terminal-gamma-(L-lysyl)-L-glutamate + H2O = [amino-group carrier protein]-C-terminal-L-glutamate + L-lysine [RHEA:48684]
  [amino-group carrier protein]-C-terminal-gamma-(L-ornithyl)-L-glutamate + H2O = [amino-group carrier protein]-C-terminal-L-glutamate + L-ornithine [RHEA:52676]
Member: [amino-group carrier protein]-gamma-(L-ornithyl)-L-glutamate aminotransferase (EC 2.6.1.124); [amino group carrier protein]-gamma-(L-lysyl)-L-glutamate aminotransferase (EC 2.6.1.118). Genes: lysJ (K933_03625, V4HFY0)
  [amino-group carrier protein]-C-terminal-gamma-(L-ornithyl)-L-glutamate + 2-oxoglutarate = [amino-group carrier protein]-C-terminal-gamma-(L-glutamyl-5-semialdehyde)-L-glutamate + L-glutamate [RHEA:52672]
  [amino-group carrier protein]-C-terminal-gamma-(L-lysyl)-L-glutamate + 2-oxoglutarate = [amino-group carrier protein]-C-terminal-N-(1-carboxy-5-oxopentan-1-yl)-L-glutamine + L-glutamate [RHEA:41952]
